EMBL GEMs Rhodothermus profundi DSM 22212: Pyruvate metabolism
Organism: Rhodothermus profundi DSM 22212
5 reactions and 3 genes.
The model file names no subsystems; reactions are grouped by the subsystem or pathway that their identifiers have in BiGG, VMH, KEGG or MetaCyc, so a group may be only a fragment of its pathway.

- Acetate + ATP + CoA => Acetyl-CoA + AMP + Diphosphate in the cytosol. Acetyl-CoA synthetase (EC 6.2.1.1), encoded by WP_072713803.1 or WP_072715101.1.
- Acetyl-CoA + Phosphate <=> Acetyl phosphate + CoA in the cytosol. Phosphotransacetylase (EC 2.3.1.8), no gene assigned.
- Acetol + H+ + NADPH => (S)-Propane-1,2-diol + NADP+ in the cytosol. Aldose reductase (acetol), no gene assigned.
- Acetaldehyde + H+ + NADH => Ethanol + NAD+ in the cytosol. Alcohol dehydrogenase  reverse rxn  acetaldehyde   ethanol (EC 1.1.1.71), encoded by WP_072715447.1.
- Ethanol + NAD+ <=> Acetaldehyde + H+ + NADH in the cytosol. Alcohol dehydrogenase (ethanol) (EC 1.1.1.71), encoded by WP_072715447.1.